Pathway: RNA degradation - Mycobacterium malmoense
KEGG pathway mmam03018
Organism: Mycobacterium malmoense (Prokaryotes > Bacteria > Actinomycetota > Mycobacterium)
The steps and any description are KEGG's general ones. This genome's genes are matched to them by orthology.
Class: Genetic Information Processing > Folding, sorting and degradation

## Genes
- K3U93_16155: Rne/Rng family ribonuclease [K08300; EC 3.1.26.12]
- eno (K3U93_19350): phosphopyruvate hydratase [K01689; EC 4.2.1.11]
- eno (K3U93_00615): phosphopyruvate hydratase [K01689; EC 4.2.1.11]
- K3U93_07165: enolase [K01689; EC 4.2.1.11]
- K3U93_08525: polyribonucleotide nucleotidyltransferase [K00962; EC 2.7.7.8]
- K3U93_17960: DEAD/DEAH box helicase [K05592; EC 5.6.2.7]
- rho (K3U93_17565): transcription termination factor Rho [K03628]
- K3U93_08705: ribonuclease J [K12574; EC 3.1.-.-]
- dnaK (K3U93_02730): molecular chaperone DnaK [K04043]
- groL (K3U93_03335): chaperonin GroEL [K04077; EC 5.6.1.7]
- groL (K3U93_04840): chaperonin GroEL [K04077; EC 5.6.1.7]
- K3U93_07640: RNA degradosome polyphosphate kinase [K00937; EC 2.7.4.1]
- ppk2 (K3U93_05920): polyphosphate kinase 2 [K22468; EC 2.7.4.34]
- K3U93_24545: CCA tRNA nucleotidyltransferase [K00970; EC 2.7.7.19]
